Organism: Carica papaya
Source: MapMan bin assignment (PLAZA 5.0)

Deubiquitinase (4):
Cpa.g.sc3.491, Cpa.g.sc3.492, Cpa.g.sc9.94, Cpa.g.sc69.46

Deubiquitinase recruiting protein (1):
Cpa.g.sc65.100

MapMan bin: Vesicle trafficking > endocytic trafficking > ubiquitylated cargo adaptation > cargo deubiquitination
Identifier: 22.4.3.2
Parent bin: Vesicle trafficking > endocytic trafficking > ubiquitylated cargo adaptation
Child terms with annotated genes: Vesicle trafficking > endocytic trafficking > ubiquitylated cargo adaptation > cargo deubiquitination > deubiquitinase (AMSH) (4); Vesicle trafficking > endocytic trafficking > ubiquitylated cargo adaptation > cargo deubiquitination > deubiquitinase recruiting protein (BRO1) (1)
